A KEGG organism pathway
Organism: Streptomyces cinereoruber (Prokaryotes > Bacteria > Actinomycetota > Streptomyces)
Projected from a reference pathway through KEGG orthologs, so not all of it need apply to this organism.

Reactions
- N-Acylsphingosine => Sphingosine. N-Acylsphingosine + H2O <=> Fatty acid + Sphingosine (R01494, EC 3.5.1.23). Catalysed by neutral ceramidase: CP977_32125.
- Dihydroceramide => Sphinganine. Dihydroceramide + H2O <=> Fatty acid + Sphinganine (R06518, EC 3.5.1.23). Catalysed by neutral ceramidase: CP977_32125.
- Phytoceramide => Phytosphingosine. Phytoceramide + H2O <=> Fatty acid + Phytosphingosine (R06528, EC 3.5.1.23). Catalysed by neutral ceramidase: CP977_32125.
- Glucosylceramide => N-Acylsphingosine. Glucosylceramide + H2O <=> D-Glucose + N-Acylsphingosine (R01498, EC 3.2.1.45). Catalysed by glucosylceramidase: CP977_29540.
- Gangliotriaosylceramide-II3 sulfate => Lactosylceramide sulfate. Gangliotriaosylceramide-II3 sulfate + H2O <=> Lactosylceramide sulfate + N-Acetyl-D-galactosamine (R12963, EC 3.2.1.52). Catalysed by hexosaminidase: CP977_21345, CP977_04195, CP977_12500, CP977_13135.
- Globoside => alpha-D-Galactosyl-(1->4)-beta-D-galactosyl-(1->4)-beta-D-glucosyl-(1<->1)-ceramide. alpha-D-Galactosyl-(1->4)-beta-D-galactosyl-(1->4)-beta-D-glucosyl-(1<->1)-ceramide + N-Acetyl-D-galactosamine <=> Globoside + H2O (R04184, EC 3.2.1.52). Catalysed by hexosaminidase: CP977_21345, CP977_04195, CP977_12500, CP977_13135.
- N-Acetyl-D-galactosaminyl-(N-acetylneuraminyl)-D-galactosyl-D-glucosylceramide => GM3. N-Acetyl-D-galactosaminyl-(N-acetylneuraminyl)-D-galactosyl-D-glucosylceramide + H2O <=> GM3 + N-Acetyl-D-galactosamine (R04586, EC 3.2.1.52). Catalysed by hexosaminidase: CP977_21345, CP977_04195, CP977_12500, CP977_13135.
- GA2 => Lactosylceramide. GA2 + H2O <=> Lactosylceramide + N-Acetyl-D-galactosamine (R03492, EC 3.2.1.52). Catalysed by hexosaminidase: CP977_21345, CP977_04195, CP977_12500, CP977_13135.
- D-Glucosylsphingosine => Sphingosine. D-Glucosylsphingosine + H2O <=> D-Glucose + Sphingosine (R13178, EC 3.2.1.45). Catalysed by glucosylceramidase: CP977_29540.

The pathway described above: Sphingolipid metabolism - Streptomyces cinereoruber
KEGG pathway scin00600
Class: Metabolism > Lipid metabolism
